One subsystem of EMBL GEMs Marinobacter salarius R9SW1, a genome-scale metabolic model of Marinobacter salarius R9SW1: 17 reactions and 7 genes.
The model file names no subsystems; reactions are grouped by the subsystem or pathway that their identifiers have in BiGG, VMH, KEGG or MetaCyc, so a group may be only a fragment of its pathway.

- O2 + Catechol → 2-Hydroxymuconate semialdehyde in the cytosol. Catechol 2 3 dioxygenase (EC 1.13.11.2), no gene assigned.
- H2O + Nicotinamide adenine dinucleotide + 2-Hydroxymuconate semialdehyde → 3 H+ + Nicotinamide adenine dinucleotide - reduced + 2-Hydroxymuconate in the cytosol. 2 Hydroxymuconate semialdehyde (EC 1.2.1.85), encoded by MARSALSMR5_RS19585 [WP_041333567_1].
- 2-Hydroxymuconate ⇌ 4-oxalocrotonate in the cytosol. 4 oxalocrotonate tautomerase (EC 5.3.2.6), encoded by thmT [WP_007152856_1].
- H+ + 4-oxalocrotonate → CO2 + 2-Oxopent-4-enoate in the cytosol. 4 oxalocrotonate decarboxylase, no gene assigned.
- H2O + 2-Hydroxymuconate semialdehyde → Formate + 2 H+ + 2-Oxopent-4-enoate in the cytosol. 2 hydroxymuconic semi aldehyde (EC 3.7.1.9), encoded by WP_041336118.1.
- H+ + Nicotinamide adenine dinucleotide - reduced + O2 + P-methyltoluene → H2O + Nicotinamide adenine dinucleotide + 4-methylbenzyl alcohol in the cytosol. Toluene monooxygenase  pWW0 (EC 1.14.13.-), no gene assigned.
- Nicotinamide adenine dinucleotide + 4-methylbenzyl alcohol → H+ + Nicotinamide adenine dinucleotide - reduced + P-methylbenzaldehyde in the cytosol. Benzyl alcohol dehydrogenase (EC 1.1.1.90), no gene assigned.
- H2O + Nicotinamide adenine dinucleotide + P-methylbenzaldehyde → 2 H+ + Nicotinamide adenine dinucleotide - reduced + P-toluate in the cytosol. Benzaldehyde dehydrogenase (EC 1.2.1.28, 1.2.1.3, 1.2.1.7), no gene assigned.
- H+ + Nicotinamide adenine dinucleotide - reduced + O2 + P-toluate → Nicotinamide adenine dinucleotide + Cis-1,2-Dihydroxy-4-methylcyclohexa-3,5-diene-1-carboxylate in the cytosol. Benzoate 1 2 dioxygenase (EC 1.14.12.-), encoded by WP_041336289.1 and WP_041336290.1.
- Nicotinamide adenine dinucleotide + Cis-1,2-Dihydroxy-4-methylcyclohexa-3,5-diene-1-carboxylate → CO2 + Nicotinamide adenine dinucleotide - reduced + 4-Methylcatechol in the cytosol. 1 2 dihydrodihydroxybenzoate dehydrogenase (EC 1.3.1.67), no gene assigned.
- O2 + 4-Methylcatechol → H+ + 2-Hydroxy-5-methyl-cis,cis-muconic semialdehyde in the cytosol. Catechol 2 3 dioxygenase (EC 1.13.11.2), no gene assigned.
- H2O + Nicotinamide adenine dinucleotide + 2-Hydroxy-5-methyl-cis,cis-muconic semialdehyde → 2 H+ + Nicotinamide adenine dinucleotide - reduced + 2-Hydroxy-5-methyl-cis,cis-muconate in the cytosol. 2 Hydroxymuconate semialdehyde (EC 1.2.1.85), encoded by MARSALSMR5_RS19585 [WP_041333567_1].
- 2-Hydroxy-5-methyl-cis,cis-muconate ⇌ 2-oxo-5-methyl-cis-muconate in the cytosol. 4 oxalocrotonate tautomerase  pXylene (EC 5.3.2.6), encoded by thmT [WP_007152856_1].
- H+ + 2-oxo-5-methyl-cis-muconate → CO2 + 2-Hydroxy-cis-hex-2,4-dienoate in the cytosol. 4 oxalocrotonate decarboxylase p xylene (EC 4.1.1.77), no gene assigned.
- H2O + 2-Hydroxy-cis-hex-2,4-dienoate → 4-Hydroxy-2-oxohexanoic acid in the cytosol. 2 oxopent 4 enoate hydratase p xylene (EC 4.2.1.132), encoded by WP_041336116.1.
- 4-Hydroxy-2-oxohexanoic acid → Propanal + Pyruvate in the cytosol. 4-hydroxy-2-oxopentanoate aldolase(p-xylene) (EC 4.1.3.43), encoded by WP_041336114.1.
- H2O + 2-Hydroxy-5-methyl-cis,cis-muconic semialdehyde → Formate + H+ + 2-Hydroxy-cis-hex-2,4-dienoate in the cytosol. 2 hydroxymuconic semi aldehyde  p xylene (EC 3.7.1.9), encoded by WP_041336118.1.

Subsystem: Aromatic Compounds Degradation, Toluene Pathway